Organism: Rattus rattus
Source: Rat Genome Database Pathway Ontology annotations
Evidence codes: ISO sequence orthology

Genes annotated directly: ISO from SMPDB (52):
Kcnj8, Chrm2, Cacna2d2, Sntb1, Plcb1, Hcn4, Sntb2, Kcnj3, Kcnj5, Prkaca, Abcc8, Atp1b2, Atp2a2, Prkar1a, Tnnt1, Abcc9, Kcnh2, Fxyd2, Kcnj2, Kcnk1, Atp1b4, Slc8a1, Itpr1, Tnni2, Tpm1,
Cacnb1, Kcnd3, Kcnip2, Scn5a, Agtr1, Kcnj11, Kcne2, Tnnt3, Atp1a3, Cacna1g, Ryr2, Cacna1h, Pln, Kcne1, Atp1b3, Tnnc2, Tpm2, Kcna5, Atp1a1, Tnni3, Atp1b1, Tnnc1, Mylk, Adrb1, Dlg1,
Snta1, Cacna1c

Pathway: procainamide pharmacodynamics pathway
The pathway of procainamide-target interaction and of the biochemical or physiological responses to drug. The drug is a class Ia antiarrhythmic drug that can also elicit serious cytotoxic effects.  Genetic variations can cause differences in the response of the organism to the drug.
Identifier: PW:0001860
Parent terms: is a procainamide drug pathway
